A KEGG organism pathway
Organism: Jonesia denitrificans (Prokaryotes > Bacteria > Actinomycetota > Jonesia)
The steps and any description are KEGG's general ones. This genome's genes are matched to them by orthology.

[Reaction sequence 1 (genes listed for only part of it)]
1. Acetyl-CoA + Oxaloacetate <=> Citrate. Citrate + CoA <=> Acetyl-CoA + H2O + Oxaloacetate (R00351, EC 2.3.3.1). Catalysed by citrate synthase: Jden_0803.
2. Citrate <=> cis-Aconitate. Citrate <=> cis-Aconitate + H2O (R01325, EC 4.2.1.3). Catalysed by aconitate hydratase A / 2-methylisocitrate dehydratase: Jden_1402.
3. cis-Aconitate <=> Isocitrate. Isocitrate <=> cis-Aconitate + H2O (R01900, EC 4.2.1.3). Catalysed by aconitate hydratase A / 2-methylisocitrate dehydratase: Jden_1402.
4. Isocitrate => Glyoxylate. Reaction R00479. No gene is listed for this step.
5. Acetyl-CoA + Glyoxylate => (S)-Malate. Reaction R00472 or R00473 then R10612. No gene is listed for this step.
6. (S)-Malate <=> Oxaloacetate. (S)-Malate + NAD+ <=> Oxaloacetate + NADH + H+ (R00342, EC 1.1.1.37). Catalysed by malate dehydrogenase: Jden_0688.

[Further reactions]
  Acetyl-CoA => Acetoacetyl-CoA. 2 Acetyl-CoA <=> CoA + Acetoacetyl-CoA (R00238, EC 2.3.1.9). Catalysed by acetyl-CoA C-acetyltransferase: Jden_2378.
  Propanoyl-CoA => (S)-Methylmalonyl-CoA. ATP + Propanoyl-CoA + HCO3- <=> ADP + Orthophosphate + (S)-Methylmalonyl-CoA (R01859, EC 6.4.1.3). Catalysed by acetyl-CoA/propionyl-CoA/long-chain acyl-CoA carboxylase, biotin carboxylase, biotin carboxyl carrier protein: Jden_0845; propionyl-CoA/long-chain acyl-CoA carboxylase carboxyl transferase subunit: Jden_0850.
  2-Phosphoglycolate => Glycolate. 2-Phosphoglycolate + H2O <=> Glycolate + Orthophosphate (R01334, EC 3.1.3.18). Catalysed by phosphoglycolate phosphatase: Jden_2445.
  Hydrogen peroxide => Oxygen. 2 Hydrogen peroxide <=> Oxygen + 2 H2O (R00009, EC 1.11.1.6). Catalysed by catalase: Jden_1101.
  Glyoxylate + L-Glutamate => 2-Oxoglutarate + Glycine. Glycine + 2-Oxoglutarate <=> Glyoxylate + L-Glutamate (R00372, EC 2.6.1.-). Catalysed by 2-aminoadipate transaminase: Jden_2549.
  Glyoxylate => Glycine. L-Alanine + Glyoxylate <=> Pyruvate + Glycine (R00369, EC 2.6.1.-). Catalysed by 2-aminoadipate transaminase: Jden_2549.
  Glycine => L-Serine. 5,10-Methylenetetrahydrofolate + Glycine + H2O <=> Tetrahydrofolate + L-Serine (R00945, EC 2.1.2.1). Catalysed by glycine hydroxymethyltransferase: Jden_0694.
  Glycine => Ammonia. Glycine + Tetrahydrofolate + NAD+ <=> 5,10-Methylenetetrahydrofolate + Ammonia + CO2 + NADH + H+ (R01221, EC 1.4.1.27). Catalysed by dihydrolipoyl dehydrogenase: Jden_1475.
  2-Oxoglutarate + Glyoxylate => 2-Hydroxy-3-oxoadipate. 2-Hydroxy-3-oxoadipate + CO2 <=> 2-Oxoglutarate + Glyoxylate (R00474, EC 2.2.1.5). Catalysed by multifunctional 2-oxoglutarate metabolism enzyme: Jden_1806.
  L-Glutamate => L-Glutamine. ATP + L-Glutamate + Ammonia <=> ADP + Orthophosphate + L-Glutamine (R00253, EC 6.3.1.2). Catalysed by glutamine synthetase: Jden_1484, Jden_1487.
  D-Glycerate => 2-Phospho-D-glycerate. D-Glycerate + ATP <=> 2-Phospho-D-glycerate + ADP (R08572, EC 2.7.1.165). Catalysed by glycerate 2-kinase: Jden_1457.
  Acetate => Acetyl-CoA. ATP + Acetate + CoA <=> AMP + Diphosphate + Acetyl-CoA (R00235, EC 6.2.1.1). Catalysed by acetyl-CoA synthetase: Jden_2230.
  4-Hydroxy-2-oxoglutarate <=> Pyruvate + Glyoxylate (R00470, EC 4.1.3.42). Catalysed by 2-dehydro-3-deoxyphosphogluconate aldolase / (4S)-4-hydroxy-2-oxoglutarate aldolase: Jden_2209.
  N-Formylderivatives => Formate. 10-Formyltetrahydrofolate + H2O <=> Formate + Tetrahydrofolate (R00944, EC 3.5.1.10). Catalysed by formyltetrahydrofolate deformylase: Jden_0690.

The pathway described above: Glyoxylate and dicarboxylate metabolism - Jonesia denitrificans
KEGG pathway jde00630
Class: Metabolism > Carbohydrate metabolism
